Organism: Olea europaea
Source: MapMan bin assignment (PLAZA 5.0)

Genes assigned to this bin (3):
- Oeu053166.1
- Oeu064192.1
- Oeu064194.1

MapMan bin: Vesicle trafficking > post-Golgi trafficking > vesicle tethering > Golgin-mediated tethering > golgin (GC1)
Identifier: 22.3.4.10.3
Parent bin: Vesicle trafficking > post-Golgi trafficking > vesicle tethering > Golgin-mediated tethering
